Cholesterol biosynthesis with skeletal dysplasias
Danio rerio pathway, WikiPathways WP4804
This pathway was inferred from Homo sapiens pathway WP4804.gpml (WP4804_r141098) with a 100.0% conversion rate.
Classified as: genetic disease; cholesterol biosynthetic pathway; disease pathway

Issue: Unable to find 4,4,14-alpha-trimethylcholesta-8(9)-en-3beta-ol from metabolite databases.

Taken from Radiographic features of the skeleton in disorders of post-squalene cholesterol biosynthesis by Rossi M, Hall CM, Bouvier R, Collardeau-Frachon S, Le Breton F, Bucourt M, Cordier MP, Vianey-Saban C, Parenti G, Andria G, Le Merrer M, Edery P, Offiah AC.

Linked with a dotted arrow to the GeneProduct nodes are diseases caused by mutation in the respective gene.

Steps of the pathway (the order is not curated; it follows the arrows of the diagram):
1. dhcr24 -> OMIM:602398 Desmosterolosis (dashed line)
2. Lanosterol => Metabolite (catalysed by dhcr24)
3. Lanosterol => 4,4-dimethyl-5alpha-cholesta-8,14,24-trien-3beta-ol (catalysed by cyp51 (cyp51a1))
4. Metabolite => 4,4-Dimethylcholesta-8(9),14-dien-3beta-ol (catalysed by cyp51 (cyp51a1))
5. 4,4-Dimethylcholesta-8(9),14-dien-3beta-ol => 4,4-dimethyl-5alpha-cholest-8-en-3beta-ol (catalysed by lbr)
6. 4,4-dimethyl-5alpha-cholest-8-en-3beta-ol => (5alpha)-cholest-8-en-3beta-ol (catalysed by nsdhl)
7. (5alpha)-cholest-8-en-3beta-ol => Lathosterol (catalysed by ebp)
8. (5alpha)-cholest-8-en-3beta-ol => 8-Dehydrocholesterol (catalysed by sc5d)
9. Lathosterol => 7-Dehydrocholesterol (catalysed by sc5d)
10. 7-Dehydrocholesterol => Cholesterol (catalysed by dhcr7)
11. 7-Dehydrocholesterol => Vitamin D
12. 8-Dehydrocholesterol <=> 7-Dehydrocholesterol (catalysed by ebp)
13. 4,4-dimethyl-5alpha-cholesta-8,14,24-trien-3beta-ol => 4,4-Dimethylcholesta-8(9),14-dien-3beta-ol (catalysed by dhcr24)
14. 4,4-dimethyl-5alpha-cholesta-8,14,24-trien-3beta-ol -> 14-Demethyllanosterol (catalysed by lbr)
15. 14-Demethyllanosterol => 4,4-dimethyl-5alpha-cholest-8-en-3beta-ol (catalysed by dhcr24)
16. 14-Demethyllanosterol => Zymosterol (catalysed by nsdhl)
17. Zymosterol => (5alpha)-cholest-8-en-3beta-ol (catalysed by dhcr24)
18. Zymosterol -> (3beta,5alpha)-cholesta-7,24-dien-3-ol (catalysed by ebp)
19. (3beta,5alpha)-cholesta-7,24-dien-3-ol => Lathosterol (catalysed by dhcr24)
20. (3beta,5alpha)-cholesta-7,24-dien-3-ol -> 7-Dehydrodesmosterol (catalysed by sc5d)
21. 7-Dehydrodesmosterol => 7-Dehydrocholesterol (catalysed by dhcr24)
22. 7-Dehydrodesmosterol -> Desmosterol (catalysed by dhcr7)
23. Desmosterol => Cholesterol (catalysed by dhcr24)
24. lbr -> OMIM:215140 Greenberg dysplasia (dashed line)
25. nsdhl -> OMIM:308050 Congenital hemidysplasia with ichthyosiform erythroderma and limb defects (dashed line)
26. ebp -> OMIM:302960 Chondrodysplasia punctata 2, X-linked dominant (dashed line)

Gene products (7): dhcr24, dhcr7, lbr, sc5d, cyp51a1, nsdhl, ebp

Small molecules: 4,4-Dimethylcholesta-8(9),14-dien-3beta-ol, Cholesterol, Zymosterol, 7-Dehydrodesmosterol, 8-Dehydrocholesterol, Lanosterol, 4,4-dimethyl-5alpha-cholest-8-en-3beta-ol, Vitamin D, 4,4-dimethyl-5alpha-cholesta-8,14,24-trien-3beta-ol, Desmosterol, Metabolite, 14-Demethyllanosterol, 7-Dehydrocholesterol, (5alpha)-cholest-8-en-3beta-ol, Lathosterol, (3beta,5alpha)-cholesta-7,24-dien-3-ol

References:
- Rossi M et al. (2015) Radiographic features of the skeleton in disorders of post-squalene cholesterol biosynthesis. Pediatr Radiol. PMID 25646736